MapMan bin: Protein biosynthesis > translation initiation > Pre-Initiation Complex (PIC) module > eIF3 mRNA-to-PIC binding complex > component eIF3l
Species: Utricularia gibba
Database: MapMan bin assignment (PLAZA 5.0)
Identifier: 17.4.1.3.12
Parent bin: Protein biosynthesis > translation initiation > Pre-Initiation Complex (PIC) module > eIF3 mRNA-to-PIC binding complex

Genes assigned to this bin (1):
- unitig_748.g7800
